L-arginine biosynthesis in Rhizopogon vinicolor AM-OR11-026

Class: Amino-acid biosynthesis. Proteins placed by automatic annotation (unreviewed entries).

Sub-pathway: N(2)-acetyl-L-ornithine from L-glutamate
Step 1 of 4: amino-acid N-acetyltransferase (EC 2.3.1.1). Genes: K503DRAFT_678836 (A0A1B7NHU5)
  L-glutamate + acetyl-CoA = N-acetyl-L-glutamate + CoA + H(+) [RHEA:24292]
Step 1 of 4: amino-acid N-acetyltransferase (EC 2.3.1.1); glutamate N-acetyltransferase (EC 2.3.1.35). Genes: K503DRAFT_428824 (A0A1B7MPZ0)
  L-glutamate + acetyl-CoA = N-acetyl-L-glutamate + CoA + H(+) [RHEA:24292]
  N(2)-acetyl-L-ornithine + L-glutamate = N-acetyl-L-glutamate + L-ornithine [RHEA:15349]
Step 2 of 4: acetylglutamate kinase (EC 2.7.2.8). Genes: K503DRAFT_771516 (A0A1B7MXV2)
  N-acetyl-L-glutamate + ATP = N-acetyl-L-glutamyl 5-phosphate + ADP [RHEA:14629]

Not placed at a step:
Other members. Genes: K503DRAFT_736399 (A0A1B7N834)
